L-lysine degradation via saccharopine pathway in Methyloceanibacter superfactus

Class: Amino-acid degradation. Proteins placed by automatic annotation (unreviewed entries).

Sub-pathway: glutaryl-CoA from L-lysine
Step 6 of 6: dihydrolipoyllysine-residue succinyltransferase (EC 2.3.1.61). Genes: AUC69_12710 (A0A1E3VTW4)
  N(6)-[(R)-dihydrolipoyl]-L-lysyl-[protein] + succinyl-CoA = N(6)-[(R)-S(8)-succinyldihydrolipoyl]-L-lysyl-[protein] + CoA [RHEA:15213]
